MapMan bin: Amino acid metabolism > biosynthesis > shikimate family > shikimate pathway > shikimate kinase
Species: Solanum lycopersicum
Database: MapMan bin assignment (PLAZA 5.0)
Identifier: 4.1.5.1.4
Parent bin: Amino acid metabolism > biosynthesis > shikimate family > shikimate pathway

Genes assigned to this bin (2):
- LOC101260492 (probable inactive shikimate kinase like 1, chloroplastic)
- SK (shikimate kinase precursor)
